One subsystem of AGORA2 Eggerthella lenta 326I6NA, a genome-scale metabolic model of Eggerthella lenta 326I6NA, version 2.01: 13 reactions and 20 genes.

1. NAD Kinase, EC 2.7.1.23
   ATP + NAD+ → ADP + H+ + NADP+  (cytosol)
   Genes: Eggerthella_lenta_326I6NA.CDS.2739_CDS or Eggerthella_lenta_326I6NA.CDS.2739

2. NAD kinase (dTTP), EC 2.7.1.23
   dTTP + NAD+ → dTDP + H+ + NADP+  (cytosol)
   Genes: Eggerthella_lenta_326I6NA.CDS.2739_CDS or Eggerthella_lenta_326I6NA.CDS.2739

3. nicotinamide-nucleotide adenylyltransferase, EC 2.7.7.1, 2.7.7.18
   ATP + H+ + NMN → NAD+ + Diphosphate  (cytosol)
   Genes: Eggerthella_lenta_326I6NA.CDS.581_CDS or Eggerthella_lenta_326I6NA.CDS.581

4. NMN phosphatase, EC 3.1.3.2
   ADP + H+ + NMN → ATP + N-Ribosylnicotinamide  (cytosol)
   Genes: Eggerthella_lenta_326I6NA.CDS.1734_CDS or Eggerthella_lenta_326I6NA.CDS.1734

5. Purine-Nucleoside Phosphorylase, EC 2.4.2.-, 2.4.2.1
   phosphate + N-Ribosylnicotinamide ⇌ H+ + Nicotinamide + alpha-D-Ribose 1-phosphate  (cytosol)
   Genes: Eggerthella_lenta_326I6NA.CDS.3031_CDS or Eggerthella_lenta_326I6NA.CDS.3031

6. nicotinamidase, EC 3.5.1.19
   H2O + Nicotinamide → Nicotinate + Ammonium  (cytosol)
   Genes: Eggerthella_lenta_326I6NA.CDS.1430_CDS or Eggerthella_lenta_326I6NA.CDS.1957 or Eggerthella_lenta_326I6NA.CDS.1957_CDS or Eggerthella_lenta_326I6NA.CDS.1430

7. NAPRTase, EC 2.4.2.11
   H+ + Nicotinate + 5-Phospho-alpha-D-ribose 1-diphosphate → Nicotinate D-ribonucleotide + Diphosphate  (cytosol)
   Genes: Eggerthella_lenta_326I6NA.CDS.3124 or Eggerthella_lenta_326I6NA.CDS.3124_CDS

8. Nicotinate-Nucleotide Adenylyltransferase, EC 2.7.7.1, 2.7.7.18
   ATP + H+ + Nicotinate D-ribonucleotide → Deamino-NAD+ + Diphosphate  (cytosol)
   Genes: (Eggerthella_lenta_326I6NA.CDS.581 or Eggerthella_lenta_326I6NA.CDS.581_CDS) or (Eggerthella_lenta_326I6NA.CDS.581 or Eggerthella_lenta_326I6NA.CDS.581_CDS)

9. NAD synthase (nh3), EC 6.3.1.5, 6.3.5.1
   ATP + Deamino-NAD+ + Ammonium → AMP + H+ + NAD+ + Diphosphate  (cytosol)
   Genes: Eggerthella_lenta_326I6NA.CDS.2992_CDS or Eggerthella_lenta_326I6NA.CDS.2992

10. Nicotinate-nucleotide dimethylbenzimidazole phosphoribosyltransferase, EC 2.4.2.21
   5,6-Dimethylbenzimidazole + Nicotinate D-ribonucleotide → N1-(5-Phospho-alpha-D-ribosyl)-5,6-dimethylbenzimidazole + H+ + Nicotinate  (cytosol)

11. nucleotide phosphatase, EC 2.4.2.1
   H+ + Nicotinate + alpha-D-Ribose 1-phosphate ⇌ Nicotinate D-ribonucleoside + phosphate  (cytosol)
   Genes: Eggerthella_lenta_326I6NA.CDS.3031 or Eggerthella_lenta_326I6NA.CDS.3031_CDS

12. Nicotinate D-Ribonucleotide Phosphohydrolase, EC 3.1.3.-, 3.1.3.5
   H2O + Nicotinate D-ribonucleotide → Nicotinate D-ribonucleoside + phosphate  (cytosol)
   Genes: Eggerthella_lenta_326I6NA.CDS.1977 or Eggerthella_lenta_326I6NA.CDS.1977_CDS

13. Nicotinate-Nucleotide Diphosphorylase (Carboxylating), EC 2.4.2.19
   2 H+ + 5-Phospho-alpha-D-ribose 1-diphosphate + quinolinate(2-) → CO2 + Nicotinate D-ribonucleotide + Diphosphate  (cytosol)
   Genes: Eggerthella_lenta_326I6NA.CDS.966_CDS or Eggerthella_lenta_326I6NA.CDS.966

Subsystem: NAD metabolism